Organism: Glycomyces terrestris. Proteins placed by automatic annotation (unreviewed entries).

Member: purine-nucleoside phosphorylase (EC 2.4.2.1). Genes: EIW28_14270 (A0A426UV83)
  a purine D-ribonucleoside + phosphate = a purine nucleobase + alpha-D-ribose 1-phosphate [RHEA:19805]

Pathway: purine nucleoside salvage (purine metabolism) in Glycomyces terrestris.
